MapMan bin: Amino acid metabolism > degradation > methionine
Species: Helianthus annuus
Database: MapMan bin assignment (PLAZA 5.0)
Identifier: 4.2.9
Parent bin: Amino acid metabolism > degradation
Child terms with annotated genes: Amino acid metabolism > degradation > methionine > methionine gamma-lyase (2)

Amino acid metabolism > degradation > methionine > methionine gamma-lyase (2):
HanXRQChr06g0166781, HanXRQChr17g0534241
